Organism: Xylanimonas allomyrinae. Proteins placed by automatic annotation (unreviewed entries).

Sub-pathway: L-cysteine from L-homocysteine and L-serine
Step 1 of 2: cystathionine beta-synthase (EC 4.2.1.22). Genes: ET495_00255 (A0A4P6ENU1)
  L-homocysteine + L-serine = L,L-cystathionine + H2O [RHEA:10112]

Pathway: L-cysteine biosynthesis (amino-acid biosynthesis) in Xylanimonas allomyrinae.
